Organism: Solidesulfovibrio carbinolicus. Proteins placed by automatic annotation (unreviewed entries).

Sub-pathway: 7,8-dihydrofolate from 2-amino-4-hydroxy-6-hydroxymethyl-7,8-dihydropteridine diphosphate and 4-aminobenzoate
Step 1 of 2: dihydropteroate synthase (EC 2.5.1.15). Genes: folP (C3Y92_11880, A0A4P6HL65)
  (7,8-dihydropterin-6-yl)methyl diphosphate + 4-aminobenzoate = 7,8-dihydropteroate + diphosphate [RHEA:19949]

Not placed at a step:
Other members. Genes: folK (C3Y92_10565, A0A4P6HS08)

Pathway: tetrahydrofolate biosynthesis (cofactor biosynthesis) in Solidesulfovibrio carbinolicus.
